# miR-19-3p (seed GUGCAAA)

Organism: Macaca mulatta
Source: TargetScanHuman 8.0
Method: default predictions from seed matches in 3' UTRs; a lower score predicts stronger repression; sites lie in this species' sequence aligned to the human 3' UTR, and genes are matched by the human symbol

Members: mml-miR-19a-3p UGUGCAAAUCUAUGCAAAACUGA; mml-miR-19b UGUGCAAAUCCAUGCAAAACUGA

Cumulative weighted context++ score -0.4 or lower (221):
ABHD10 ABHD17C ABHD5 ACBD5 ADRB1 ADSS2 ALG2 ANXA7 ARFIP1 ARMC8 ARRDC3 ATL2 ATXN1 ATXN7L1 B3GALNT2 BAMBI BEND4 BMPR2 BNC2 BNIP2 BRD10 BTBD7 BTF3L4 C11orf96 C2CD5
C2H3orf70 C2orf42 CACNA1C CAST CCM2 CCND1 CCNL1 CDS1 CHIC1 CHST1 CLIP4 CLOCK CNOT6 CNTFR COQ10B CPD CR2 CTDSPL2 CYB561D1 DDHD2 DNAI1 DNAJA2 DOCK10 DSEL DTNA
E2F8 EDARADD EFNB2 ELL2 ELMOD2 ELOVL5 EMC7 EPHX4 EPS15 ESR1 EXOC6B F3 FAM114A1 FAM73A FAM76B FBXO48 FBXO8 FGF6 FHL5 FIBIN FICD FMR1 FOXP2 GABARAPL1 GET3
GJA1 GLRA3 GRSF1 GSC GSKIP GULP1 HBP1 HIC1 HOMER1 HRK HSPA2 ID2 IGFBP3 IMPDH1 ITSN1 JAZF1 KBTBD8 KCNA4 KCNJ2 KIAA2013 KLF10 KLF13 KLF7 KLHL20 KLHL42
KPNA6 LDAF1 LDLR LEMD3 LIMCH1 LOC695935 LONRF1 LRP2 MAPRE2 MARCHF2 MDM4 MFAP3L MOB1B MPPED2 MRPL17 MXD1 MYCL MYCN MYLIP NAALADL2 NBEAL1 NDFIP2 NEUROD1 NFIB OTUD1
PAK6 PATL1 PDCD6 PHLDA3 PI15 PIANP PIK3CA PIK3CB PKNOX1 PLPPR1 PMEPA1 PNRC1 PON2 PPP1R12A PPP1R13L PPP2R5E PPTC7 PRICKLE2 PRKAA1 PTEN QKI RAB18 RAB33B RAB8B RAI2
RAP1B RAP2C RBBP8 REEP3 RGS21 RHEBL1 RHOB RNF11 RNF145 RNF167 RNF38 ROR1 RORA RP13-996F3.5 RPS6KA5 RRAGC S1PR1 SACK1D SBF2 SCN1B SCOC SEC61A2 SEC63 SGK1 SHCBP1
SIN3B SLC24A3 SLC31A2 SLC35F1 SLC9A6 SMOC1 SNX17 SOCS1 SOCS3 SOX12 SPOCK1 SPTSSB SRSF6 ST3GAL5 STK26 STOX2 SYBU SYNCRIP SYT1 TAOK1 TBC1D25 TCIM TGFBR2 TGIF1 TIA1
TMBIM6 TNFAIP3 TNFRSF12A TRAK2 UBL3 VMP1 VPS4B WDR20 WDR44 WDR45B XKR4 ZBTB18 ZDHHC7 ZMAT3 ZMYND11 ZNF217 ZNF367 ZNF521 ZNF772 ZNF831 ZPLD1

Score from -0.4 to -0.2 (552):
ABCA1 ABCB7 ABR ACSL4 ACTN1 ADAM12 ADAMTS18 ADD3 ADGRL2 ADIPOR2 ADNP AEBP2 AFF1 AFTPH AGO1 AGPAT5 AKAP1 AL590483.1 AMMECR1L ANO1 APOLD1 APPL1 ARAP2 ARC ARFGEF1
ARFGEF3 ARHGAP1 ARHGAP11A ARHGAP12 ARHGEF26 ARID4B ARID5B ARK2C ARL8A ARRDC4 ASB7 ASXL2 ATF2 ATG16L1 ATG4D ATP2B2 ATXN1L ATXN7 B4GALT2 B4GALT5 BAG5 BARHL2 BCL3 BCL7A BICD1
BMP3 BOD1L2 BPTF BRWD3 BTAF1 BTG1 C11orf30 C16orf52 C22orf31 C6H5orf24 C6orf222 C7orf60 C9orf69 CA8 CACUL1 CAMSAP1 CAMSAP2 CAPRIN2 CASZ1 CBFB CBLN2 CBX6 CBX7 CCDC126 CCDC152
CCDC6 CCDC82 CCN2 CCND2 CCNT2 CDH20 CHD2 CHD5 CHMP4B CLCN2 CLCN6 CLIP1 CLTC CNGA3 CNKSR2 CNOT6L CNOT7 CPEB1 CPEB3 CRACD CRCP CREBL2 CS CSF2RB CSNK1G1
CSRNP3 CUL5 CYLD DBN1 DCAF8 DCP2 DCUN1D2 DCUN1D3 DDX6 DENND1A DENND4C DENND6A DHRS3 DHX33 DIPK1A DIRAS2 DKK3 DLG5 DLX1 DLX3 DMXL2 DNAAF9 DNAJB1 DNAJC16 DOCK4
DPYSL5 DUT DYNLL2 EDNRB EEA1 EFR3A EGF EGR3 EHBP1 EIF4A2 EIF4E3 EIF4G2 ELK3 EMX2 ENAH ENC1 EOGT EPC2 EPN2 EREG ETV5 EVI5L EXOC5 EYA1 FAM43A
FASTK FBXO28 FBXO30 FBXO36 FBXW11 FHIP1A FKBP15 FOXD4 FOXD4L1 FOXD4L2 FOXD4L3 FOXD4L6 FOXF2 FOXP1 FRMPD2 FRS2 FUT4 FXR1 FZD6 G3BP2 G6PC2 GABRB2 GAREM GDA GFPT1
GHR GIGYF1 GMFB GNAQ GOLGA6D GOLGA6L10 GOLGA8B GOLGA8O GOLGA8R GPCPD1 GPR137B GPRIN3 GRB10 GRIN2A GRK6 GTF2A1 GTF2H1 HAVCR1 HCFC2 HECTD3 HECW2 HEG1 HGF HIF1A HIPK3
HNRNPF HNRNPUL1 HOXA5 HOXA9 HOXD1 HPRT1 HRAS ID4 IGF1 IGSF3 IL1R1 INHBA INHBB INO80 INO80D INSIG2 IP6K1 IREB2 IRX4 ITCH ITGB8 ITPKB ITPRIPL2 JADE1 JARID2
KALRN KCNJ6 KCNK10 KCNQ5 KCNS2 KDM2A KDM6A KHDC4 KIAA1598 KIF13A KLF12 KLF6 KLHL11 KLHL17 KLHL3 LCLAT1 LGALSL LHX9 LLGL2 LMLN LOC709083 LOC719811 LONRF3 LPGAT1 LRCH1
LRIG1 LRP12 LRRC16A LRRC8B LSM12 MACIR MAGI2 MAN1C1 MAP2K3 MAP3K12 MAPK1 MB21D2 MBD6 MBNL1 MBNL2 MDFIC MECOM MED12L MEF2A MEMO1 MFSD6 MID1 MID1IP1 MIER1 MIER3
MLEC MMGT1 MN1 MPZL3 MRTFB MSI2 MSMO1 MTMR10 MTMR6 MYBL1 MYPN NACC1 NALF1 NAPB NAV3 NBEA NBEAL2 NCALD NCKAP1 NCKAP5 NCKIPSD NDNF NEUROG1 NFIA NHSL2
NKX6-1 NME7 NMT2 NOCT NPAS2 NPEPL1 NPFFR2 NPTN NR3C2 NRARP NRBP1 NRK NUDT13 NUP54 NUS1 ORC2 PACS1 PCBD2 PCDH10 PCDH7 PCDHA1 PCDHA10 PCDHA11 PCDHA12 PCDHA13
PCDHA2 PCDHA3 PCDHA4 PCDHA5 PCDHA6 PCDHA7 PCDHA8 PCDHA9 PCDHAC1 PCDHAC2 PCGF5 PDE3B PDE4A PDE5A PDE7B PDIK1L PEX5L PFN1 PGM2L1 PHAF1 PHAX PHF13 PHF14 PHF20 PHTF2
PIK3R3 PITX1 PLAG1 PLCB1 PLCL2 PLXNC1 POU3F2 POU4F1 PPARA PPFIA2 PPM1A PPP1R15B PPP2R4 PPP2R5A PPP6R1 PPP6R3 PRC1 PRKAA2 PRKACB PRKAR2A PRKX PROX1 PRRT3 PSD PTCHD4
PTGES3 PTP4A1 PTPRG PXDN R3HDM2 RAB1A RAB21 RAB23 RAB34 RAF1 RALGPS1 RALGPS2 RAP2B RAPGEF2 RAPGEF4 RASA1 RASSF2 RBMS1 RBMS3 RCOR3 REEP1 RELCH REST RFX4 RGL1
RIC3 RICTOR RIN2 RLIM RNF111 RNF19A ROBO2 RP1-170O19.20 RP11-676J12.7 RPS6KA2 RRAGD RTN1 RUNX1T1 S100PBP SAMD4A SAMD8 SATB1 SDC1 SEC11A SEC24D SECISBP2L SEMA4C SERINC3 SFMBT1 SGCD
SH3KBP1 SIRT5 SKIDA1 SKIL SLC13A2 SLC24A4 SLC25A12 SLC26A4 SLC2A4RG SLC30A7 SLC37A1 SLC48A1 SLC49A4 SLC6A11 SLC6A6 SLC6A8 SLC8A1 SMAD5 SMARCA2 SMARCD2 SMCR8 SMOC2 SNIP1 SNX27 SOCS5
SOS2 SOX21 SOX4 SPATA2 SPTSSA SRPK2 ST8SIA4 STAM2 STAMBPL1 STK35 STK38 STK39 STRN3 STX12 STX18 SULF1 SUN1 SUSD6 SV2A SYN1 SYNPO2 SYT11 SYT6 TAB3 TBC1D8
TBK1 TBR1 TENT2 TENT5A TENT5B TESK2 TET3 TGFBRAP1 TGM3 TGM5 THSD7A TMEM47 TMEM63B TMEM64 TNIP1 TNPO2 TNRC6A TNRC6B TOGARAM1 TOR1B TPCN1 TPRG1L TRAPPC10 TRERF1 TRIM33
TRPC3 TSC1 TSHZ3 TSPAN18 TUB TXLNA TXLNG UBAP2L UBXN2B UCP3 ULK2 UNC13A USP12 USP14 USP33 USP37 USP6 VAMP3 VAPA VCF1 VPS35 VPS37A VSTM2B VTI1A WAC
WBP2 WDR1 WIPF3 WNT10A WNT3 WNT7B WRNIP1 WWP1 XYLT1 YIPF6 YTHDF2 ZBTB10 ZBTB11 ZBTB4 ZBTB46 ZDHHC18 ZEB2 ZER1 ZFAND6 ZFP62 ZFP91 ZFPM2 ZFYVE9 ZNF445 ZNF469
ZNF516 ZNF711

Score weaker than -0.2, or not scored (529):
AAK1 ABHD17A ABI2 ACADSB ACER2 ACP1 ADAMTS17 ADCY9 ADGRL3 AGO3 AIDA AK3 ALG14 ALPK2 ANKIB1 ANKRD12 ANKRD13C AR ARFGEF2 ARHGAP32 ARHGEF12 ARID1A ARPP19 ASAP2 ASIC4
ATG14 ATP10A ATP11A ATP1A2 ATP6V1B2 ATRX AZIN1 B3GALT5 BACE1 BCL2L11 BEND3 BICC1 BLCAP BMF BRWD1 BSN BZRAP1 C3H21orf91 C6orf223 CAB39 CAB39L CADM2 CADM4 CALD1 CALM1
CAND1 CAPRIN1 CARD10 CASTOR1 CASTOR2 CBFA2T2 CBLB CC2D1A CCDC149 CCDC88A CCER1 CCNA2 CCSER2 CD164 CDC42BPA CDC73 CDH11 CDK13 CDK19 CECR2 CELF1 CELSR1 CEP170 CEP350 CFL2
CGN CHST7 CISD3 CLUH CNR1 CNTNAP5 COL19A1 COL1A2 COQ6 COX15 COX8C CPEB4 CPPED1 CREBRF CREBZF CRMP1 CSE1L CSMD1 CSNK2A1 CSPP1 CTSS DAG1 DCAF7 DCBLD2 DCUN1D1
DDA1 DDHD1 DDI2 DDX3X DHX40 DICER1 DIP2A DKFZP779J2370 DLC1 DNAJB14 DNAL1 DNMT3A DOCK3 DOCK5 DSCAM DUSP7 DYNC1LI2 EBF1 EBF2 EEIG1 EFNA5 EGFLAM ELOA EPC1 EPG5
EPGN EPHB3 ERBB3 ERBB4 ERO1B ETNK1 ETV1 ETV3 EVI5 EXT1 FAAP24 FAM168A FAM20B FAM73B FBXO10 FBXO32 FBXO40 FEM1C FLNC FNBP1L FNDC3A FNDC3B FOSB FOSL2 FRAS1
FRMD6 FURIN FZD3 FZD4 G2E3 GALNT1 GAPVD1 GARRE1 GATAD2B GGA1 GIT2 GLCCI1 GLIS2 GNB1L GNPTG GOLGA3 GOLGA6B GPBP1 GPR153 GPR155 GRAMD1B GRM4 HAPLN4 HDAC4 HDAC7
HDLBP HEY2 HHIP HIP1 HIPK1 HIPK2 HLF HMGCS1 HNRNPA0 HNRNPD HNRNPU HNRNPUL2 HOXD4 HS2ST1 HSPA4L HYCC2 IGF1R IGF2R IGSF10 IKZF1 IL1RAP IL1RAPL1 IL6ST ILDR1 INSIG1
IPMK ITGA11 ITGA6 ITGB3 IVNS1ABP JCAD KATNAL1 KAZN KCNC2 KCNC4 KCNH1 KCNH5 KCNK2 KCTD16 KDM2B KIAA1217 KIAA1671 KICS2 KIF13B KIF1B KIF3A KIT KLF2 KLHL28 KNSTRN
KNTC1 KPNA3 KPNA4 KRAS L3MBTL3 LIF LIMD2 LIN28B LIN9 LNPEP LPAR1 LPP LRIG3 LRRC40 LRRK1 LRRTM2 LSAMP LUZP1 LVRN LZIC MACF1 MAML1 MAP1B MAP3K1 MAP3K2
MAPK14 MAPK8 MARCHF1 MARK2 MBD2 MBNL3 MCC MCTP1 MECP2 MED13 MED13L MED26 MEF2C MEF2D MEX3A MGAT5 MICAL2 MICAL3 MINK1 MIPOL1 MLLT6 MON2 MPRIP MTARC1 MTDH
MTF2 MTMR12 MTUS1 MYO5A MYT1L NACC2 NANP NCF1 NEK10 NEURL1B NF1 NFATC2 NFIC NHS NKAPD1 NKRF NLK NOL4 NPAS3 NR1H3 NRBF2 NRDC NUAK1 NUFIP2 NUP37
OCRL ONECUT1 OSBPL6 OTUD7B PARM1 PARP8 PAX6 PCDH1 PCDH12 PCLAF PEA15 PFKFB3 PGK1 PHACTR4 PHF12 PHLDA1 PHLPP2 PI4KA PIK3C2A PIKFYVE PITPNM2 PLAA PLCL1 PLXDC2 PLXNA4
POU2F1 PP13439 PPIG PPP4R4 PPP6R2 PRR14L PSAP PTK2B PTPN14 PTPN21 PTPRD PURG RAB13 RAB14 RAB4A RAB5B RABGAP1 RACGAP1 RAD1 RAD23B RAD51D RAPGEFL1 RAPH1 RASGEF1A RBFOX2
RBM20 RBM46 RBM8A RGMB RGP1 RIMKLA RIMS2 RNF130 RNF2 RNF216 RP11-766F14.2 RPAP3 RPRD2 RRP8 RTN4RL1 RUNX3 RXRA S1PR2 SACK1F SACK1G SAR1A SAR1B SCARF1 SCML2 SCN2A
SCN3A SCN4B SCN8A SCUBE3 SEC22A SEC61A1 SEL1L3 SEMA6D SESN3 SETD9 SGCB SH3RF3 SHC3 SHROOM3 SIK2 SIK3 SIPA1L1 SIVA1 SLC12A7 SLC16A7 SLC22A3 SLC25A34 SLC25A44 SLC27A1 SLC2A1
SLC2A13 SLC35E2 SLC35H1 SLC67A2 SLC7A6OS SLC9A1 SLC9A2 SLF2 SLIT1 SLMAP SMARCE1 SMG1 SMURF1 SMURF2 SNPH SNTG1 SNX18 SNX29 SOCS6 SORL1 SOWAHB SOX5 SOX6 SPATA12 SPEN
SPHK2 SPIRE1 SPRED2 SPRY3 SPRYD3 SPTY2D1 SRGAP3 SRPX2 STIMATE SUZ12 SV2C SYNM SYT2 TACC1 TAF4 TBC1D12 TENT5C TFCP2L1 TFDP2 TGM2 TGOLN2 THRA THRB TIPARP TLCD5
TLL1 TLN2 TMEM106B TMEM132B TMEM151B TMEM236 TMEM245 TMEM59 TMEM65 TNFRSF1B TNKS TNRC6C TOM1L2 TP53INP1 TPRG1 TRABD2B TRPM3 TRPM6 TTC19 TTC9 TTYH3 UBE2A UBE2D2 UBE2D3 UBN1
UBN2 UHMK1 UHRF2 USP13 USP32 USP8 VANGL1 VAT1L VCPIP1 VGLL3 VGLL4 VKORC1L1 VPS37B VPS53 VSIG10 VSIG10L WBP1L WBP4 WDFY2 WDFY3 WDR26 WDR6 WEE1 WNK1 WNK3
WNT1 YAF2 YES1 YIPF5 YTHDC1 YY1 ZBTB14 ZBTB20 ZBTB39 ZBTB47 ZBTB7B ZC3H10 ZDHHC2 ZDHHC23 ZFAND5 ZFYVE26 ZHX3 ZNF609 ZNF644 ZNF654 ZNF70 ZNF704 ZNF710 ZNF800 ZNF804A
ZNF827 ZNRF2 ZNRF3 ZRANB2
